4-Aminobutanoate Degradation I (SMP0360676, PW366498)

Organism: Bacteroides oleiciplenus YIT 12058
Category: Metabolite Pathway / Metabolic
Propagated by homology from SMP0002080

Description
Putrescine is an organic chemical produced when amino acids are broken down in organsisms, both living and dead. It can be used as a carbon and nitrogen source in E. coli, and is broken down into gamma-aminobutyric acid (GABA). In this pathway, GABA from putrescine degradation reacts with oxoglutaric acid in a reversible reaction catalyzed by 4-aminobutyrate aminotransferase. This reaction forms succinic acid semialdehyde, as well as L-glutamic acid as a byproduct. Succinic acid semialdehyde is then converted to succinic acid in a reaction catalyzed by succinate-semialdehyde dehydrogenase, using NAD as a cofactor. Succinic acid can then be used by the bacteria in the TCA cycle.

Proteins
Aminotransferase

Genes in the diagram
HMPREF9447_05069, HMPREF9447_01879

Compounds and other labels in the diagram
Hydrogen Ion;  L-Glutamate; L-Glutamic acid; NAD; NADH; Oxoglutaric acid; Putrescine; Succinic acid; Succinic acid semialdehyde; Water; γ-Aminobutyric acid